Thiamine diphosphate biosynthesis in Desulfobulbus propionicus DSM 2032

Class: Cofactor biosynthesis. Proteins placed by automatic annotation (unreviewed entries).

Sub-pathway: 4-methyl-5-(2-phosphoethyl)-thiazole from 5-(2-hydroxyethyl)-4-methylthiazole
Step 1 of 1: hydroxyethylthiazole kinase (EC 2.7.1.50). Genes: thiM (Despr_1880, A0A7U3YMB3)
  5-(2-hydroxyethyl)-4-methylthiazole + ATP = 4-methyl-5-(2-phosphooxyethyl)-thiazole + ADP + H(+) [RHEA:24212]

Sub-pathway: thiamine phosphate from 4-amino-2-methyl-5-diphosphomethylpyrimidine and 4-methyl-5-(2-phosphoethyl)-thiazole
Step 1 of 1: thiamine phosphate synthase (EC 2.5.1.3). Genes: thiE (Despr_1928, A0A7U4DPF5)
  2-[(2R,5Z)-2-carboxy-4-methylthiazol-5(2H)-ylidene]ethyl phosphate + 4-amino-2-methyl-5-(diphosphooxymethyl)pyrimidine + 2 H(+) = thiamine phosphate + CO2 + diphosphate [RHEA:47844]
  4-methyl-5-(2-phosphooxyethyl)-thiazole + 4-amino-2-methyl-5-(diphosphooxymethyl)pyrimidine + H(+) = thiamine phosphate + diphosphate [RHEA:22328]
  2-(2-carboxy-4-methylthiazol-5-yl)ethyl phosphate + 4-amino-2-methyl-5-(diphosphooxymethyl)pyrimidine + 2 H(+) = thiamine phosphate + CO2 + diphosphate [RHEA:47848]
Step 1 of 1: thiamine phosphate synthase (EC 2.5.1.3). Genes: thiE (Despr_1881, A0A7U3YMB8)
  2-(2-carboxy-4-methylthiazol-5-yl)ethyl phosphate + 4-amino-2-methyl-5-(diphosphooxymethyl)pyrimidine + 2 H(+) = thiamine phosphate + CO2 + diphosphate [RHEA:47848]
  2-[(2R,5Z)-2-carboxy-4-methylthiazol-5(2H)-ylidene]ethyl phosphate + 4-amino-2-methyl-5-(diphosphooxymethyl)pyrimidine + 2 H(+) = thiamine phosphate + CO2 + diphosphate [RHEA:47844]
  4-methyl-5-(2-phosphooxyethyl)-thiazole + 4-amino-2-methyl-5-(diphosphooxymethyl)pyrimidine + H(+) = thiamine phosphate + diphosphate [RHEA:22328]

Sub-pathway: thiamine diphosphate from thiamine phosphate
Step 1 of 1: thiamine-phosphate kinase (EC 2.7.4.16). Genes: thiL (Despr_2043, A0A7U4DPI2)
  thiamine phosphate + ATP = thiamine diphosphate + ADP [RHEA:15913]

Not placed at a step:
Member: phosphomethylpyrimidine synthase (EC 4.1.99.17). Genes: thiC (Despr_1929, A0A7U3YME8)
  5-amino-1-(5-phospho-beta-D-ribosyl)imidazole + S-adenosyl-L-methionine = 4-amino-2-methyl-5-(phosphooxymethyl)pyrimidine + CO + 5'-deoxyadenosine + formate + L-methionine + 3 H(+) [RHEA:24840]
Member: thiazole synthase (EC 2.8.1.10). Genes: thiG (Despr_1925, A0A7U3YME7)
  [ThiS sulfur-carrier protein]-C-terminal-Gly-aminoethanethioate + 2-iminoacetate + 1-deoxy-D-xylulose 5-phosphate = [ThiS sulfur-carrier protein]-C-terminal Gly-Gly + 2-[(2R,5Z)-2-carboxy-4-methylthiazol-5(2H)-ylidene]ethyl phosphate + 2 H2O + H(+) [RHEA:26297]
Other members. Genes: Despr_1882 (A0A7U3YMC8)
